AMP biosynthesis via de novo pathway in Jiella endophytica

Class: Purine metabolism. Proteins placed by automatic annotation (unreviewed entries).

Sub-pathway: AMP from IMP
Step 1 of 2: adenylosuccinate synthase (EC 6.3.4.4). Genes: purA (E3C22_02415, A0A4Y8RV59)
  IMP + L-aspartate + GTP = N(6)-(1,2-dicarboxyethyl)-AMP + GDP + phosphate + 2 H(+) [RHEA:15753]
Step 2 of 2: adenylosuccinate lyase (EC 4.3.2.2). Genes: E3C22_15980 (A0A4Y8RDQ0)
  N(6)-(1,2-dicarboxyethyl)-AMP = fumarate + AMP [RHEA:16853]
  (2S)-2-[5-amino-1-(5-phospho-beta-D-ribosyl)imidazole-4-carboxamido]succinate = 5-amino-1-(5-phospho-beta-D-ribosyl)imidazole-4-carboxamide + fumarate [RHEA:23920]
